A KEGG organism pathway
Organism: Promethearchaeum syntrophicum (Prokaryotes > Archaea > Promethearchaeota > Promethearchaeum)
The steps and any description are KEGG's general ones. This genome's genes are matched to them by orthology.

## Reactions
  L-Glutamate => N-Acetyl-L-glutamate. Acetyl-CoA + L-Glutamate <=> CoA + N-Acetyl-L-glutamate (R00259, EC 2.3.1.1). Catalysed by N-acetylglutamate synthase: DSAG12_03930.
  Ammonia => L-Glutamine. ATP + L-Glutamate + Ammonia <=> ADP + Orthophosphate + L-Glutamine (R00253, EC 6.3.1.2). Catalysed by glutamine synthetase: glnA_1 (DSAG12_03495), glnA_2 (DSAG12_03740).
  Carbamoyl phosphate => L-Citrulline. Carbamoyl phosphate + L-Ornithine <=> Orthophosphate + L-Citrulline (R01398, EC 2.1.3.3). Catalysed by ornithine carbamoyltransferase: argF (DSAG12_02328).
  L-Glutamate <=> Ammonia. L-Glutamate + NAD+ + H2O <=> 2-Oxoglutarate + Ammonia + NADH + H+ (R00243, EC 1.4.1.3). Catalysed by glutamate dehydrogenase (NAD(P)+): gdhA_1 (DSAG12_02000).
  Ammonia <=> Carbamoyl phosphate. ATP + Ammonia + HCO3- <=> ADP + Carbamoyl phosphate + H2O (R00150, EC 2.7.2.2). Catalysed by carbamate kinase: cpkA (DSAG12_02327).
  L-Glutamate <=> Ammonia. L-Glutamate + NADP+ + H2O <=> 2-Oxoglutarate + Ammonia + NADPH + H+ (R00248, EC 1.4.1.3, 1.4.1.4). Catalysed by glutamate dehydrogenase (NAD(P)+): gdhA_1; glutamate dehydrogenase (NADP+): gdhA_3 (DSAG12_02005).
  L-Glutamine => Ammonia. L-Glutamine + H2O <=> L-Glutamate + Ammonia (R00256, EC 3.5.1.2). Catalysed by phosphoribosylformylglycinamidine synthase subunit PurQ / glutaminase: DSAG12_02196.
  2-Oxoglutarate => L-Glutamate. L-Aspartate + 2-Oxoglutarate <=> Oxaloacetate + L-Glutamate (R00355, EC 2.6.1.1). Catalysed by aspartate aminotransferase: DSAG12_02908, aspC_2 (DSAG12_01408).

The pathway described above: Arginine biosynthesis - Promethearchaeum syntrophicum
KEGG pathway psyt00220
Class: Metabolism > Amino acid metabolism
